Pyrimidine salvage in Fenollaria massiliensis C0061C2

Genome GCF_023347705.1 (Clostridia); 6 of 11 orthologous groups present.

- Cdd, Cytidine deaminase (COG0295; EC 3.5.4.5): M1R53_RS03615 (WP_249243100.1, 129 aa)
- SsnA, Cytosine deaminase (COG0402; EC 3.5.4.1): M1R53_RS03495 (WP_249243085.1, 419 aa)
- Upp, Uracil phosphoribosyltransferase (COG0035; EC 2.4.2.9): M1R53_RS01920 (WP_070599272.1, 207 aa)
- DeoA, Thymidine phosphorylase (COG0213; EC 2.4.2.4): M1R53_RS04175 (WP_249242083.1, 433 aa)
- NrdA, Ribonucleotide reductase alpha subunit (COG0209; EC 1.17.4.1): M1R53_RS06885 (WP_249242496.1, 709 aa)
- Udp, Uridine phosphorylase (COG2820; EC 2.4.2.3): M1R53_RS07085 (WP_249242528.1, 249 aa)
Not found in this genome: PyrR (COG2065), Udk (COG0572), NrdB (COG0208), Tdk (COG1435), URH1 (COG1957)
